Biogenic amine synthesis
Organism: Sus scrofa. WikiPathways WP550.
This pathway was inferred from Homo sapiens pathway WP550.gpml (WP550_r140991) with a 94.0% conversion rate.
Classified as: biogenic amine biosynthetic pathway; amine neurotransmitter metabolic pathway

Biogenic amines are one of two broad classes of classical neurotransmitters (the other being amino acids) and include: acetylcholine, serotonin, histamine, and the catecholamines epinephrine, norepinephrine, and dopamine.

Source: http://www.whatislife.com/reader2/Metabolism/pathway/Neurotransmitter.html

Proteins on this pathway have targeted assays available via the CPTAC Assay Portal

Steps of the pathway (the order is not curated; it follows the arrows of the diagram):
1. Phenylalanine leads to Tyrosine (catalysed by PAH)
2. Tyrosine leads to L-DOPA (catalysed by TH)
3. L-DOPA leads to Dopamine (catalysed by DDC)
4. Dopamine leads to Norepinephrine (catalysed by DBH)
5. Dopamine leads to degradation (also taking part, side not shown in the drawing: Norepinephrine, Epinephrine; catalysed by (COMT, MAOA); dashed line)
6. Norepinephrine leads to Epinephrine (catalysed by PNMT)
7. Tryptophan leads to 5-hydroxy-tryptophan (catalysed by TPH1)
8. 5-hydroxy-tryptophan leads to Serotonin (catalysed by DDC)
9. Serotonin leads to Acetylserotonin (catalysed by AANAT (LOC100518330))
10. Serotonin leads to degradation (catalysed by MAOA; dashed line)
11. Acetylserotonin leads to Melatonin (catalysed by ASMT (LOC110258194))
12. Choline leads to Acetylcholine (catalysed by CHAT)
13. Acetylcholine leads to degradation (catalysed by ACHE; dashed line)
14. Histidine leads to Histamine (catalysed by (DDC, HDC))
15. Glutamate leads to GABA (catalysed by (GAD2, GAD1))

Gene products (15): GAD2, DDC, TPH1, HDC, DBH, TH, PNMT, ACHE, COMT, PAH, CHAT, LOC100518330, GAD1, MAOA, LOC110258194

Small molecules: Choline (CAS 62-49-7), Epinephrine (HMDB0000068), 5-hydroxy-tryptophan (CAS 4350-09-8), Acetylserotonin (CAS 1210-83-9), GABA (HMDB0000112), L-DOPA (CAS 59-92-7), Histidine (CAS 71-00-1), Dopamine (CAS 62-31-7), Acetylcholine (CAS 51-84-3), Tyrosine (CAS 60-18-4), Serotonin (CAS 50-67-9), Phenylalanine (CAS 63-91-2), Melatonin (HMDB0001389), Glutamate (CAS 56-86-0), Tryptophan (CAS 73-22-3), Norepinephrine (CAS 51-41-2), Histamine (CAS 51-45-6)

Diagram labels: Synthesis pathways for biogenic amines follow solid arrows through enzymatic steps, while degradation steps follow dashed arrows.
References:
- Purves, Dale et al. (2001) Neuroscience http://www.ncbi.nlm.nih.gov/bookshelf/br.fcgi?book=neurosci&part=A405. ISBN 9780878937424